# Protein export - Deinococcus deserti
KEGG pathway ddr03060
Organism: Deinococcus deserti (Prokaryotes > Bacteria > Deinococcota > Deinococcus)
The steps and any description are KEGG's general ones. This genome's genes are matched to them by orthology.
Class: Genetic Information Processing > Folding, sorting and degradation

The protein export is the active transport of proteins from the cytoplasm to the exterior of the cell, or to the periplasmic compartment in Gram-negative bacteria. The sec dependent pathway is the general protein export system that transports newly synthesized proteins into or across the cell membrane. The translocation channel is formed from a conserved trimeric membrane protein complex, called the Sec61/SecY complex. The twin-arginine translocation (Tat) pathway is another protein transport system that transports folded proteins in bacteria, archaea, and chloroplasts. Many Tat systems comprise three functionally different membrane proteins, TatA, TatB, and TatC, but TatA and TatE seem to have overlapping functions, with TatA having by far the more important role.

Genes:
- secY (Deide_18750): putative Preprotein translocase secY subunit [K03076]
- secE (Deide_06100): putative Preprotein translocase secE subunit [K03073]
- Deide_11052: putative Preprotein translocase SecG subunit [K03075]
- secDF (Deide_10360): putative Protein-export membrane protein secDF [K12257]
- Deide_03880: putative 60 kDa inner membrane insertion protein, Membrane protein OxaA [K03217]
- secA (Deide_17210): putative Preprotein translocase secA subunit [K03070; EC 7.4.2.8]
- ffh (Deide_13040): putative Signal recognition particle protein (Fifty-four protein) [K03106; EC 3.6.5.4]
- ffs (Deide_01206): signal recognition particle RNA [K01983]
- ftsY (Deide_13740): putative Cell division protein ftsY, Signal recognition particle-docking protein FtsY [K03110]
- Deide_07530: putative Twin-arginine translocation protein, TatA/E family [K03116]
- Deide_07535: putative Twin-arginine translocation protein, TatA/E family [K03116]
- Deide_17920: putative Sec-independent protein translocase protein TatA [K03116]
- Deide_07520: putative Sec-independent protein translocase protein tatC [K03118]
- Deide_08430: putative signal peptidase I (leader peptidase I) (SPase I) (Peptidase S26A) [K03100; EC 3.4.21.89]
- Deide_15000: putative Signal peptidase I (SPase I) (Leader peptidase I) (Peptidase S26A) [K03100; EC 3.4.21.89]
- Deide_15391: putative Signal peptidase I [K03100; EC 3.4.21.89]
- Deide_15400: putative signal peptidase I (leader peptidase I) (SPase I) (Peptidase S26A) [K03100; EC 3.4.21.89]
- Deide_01290: putative Lipoprotein signal peptidase (Prolipoprotein signal peptidase) (Signal peptidase II) (SPase II) [K03101; EC 3.4.23.36]
